Streptococcus equi subsp. equi 470_001

Carbohydrate-active enzymes of this genome, by CAZy family (locus or protein name [GenBank protein]).
Taxonomy ID: 148942
Lineage: cellular organisms; Bacteria; Bacillati; Bacillota; Bacilli; Lactobacillales; Streptococcaceae; Streptococcus; Streptococcus dysgalactiae group; Streptococcus equi
Glycoside Hydrolases (GH) in 36 proteins; GlycosylTransferases (GT) in 19 proteins; Polysaccharide Lyases (PL) in 5 proteins; Carbohydrate Esterases (CE) in 2 proteins; Carbohydrate-Binding Modules (CBM) in 10 proteins

GH1 (3): JZI44_08850 [QWB42521.1]; JZI44_07780 [QWB42331.1]; JZI44_08185 [QWB42399.1]
GH2 (2): JZI44_04240 (UidA) [QWB43583.1]; JZI44_08800 [QWB42511.1]
GH3 (1): JZI44_04275 [QWB43590.1]
GH13 (3): JZI44_08365 [QWB42431.1]; JZI44_10510 [QWB43914.1]; JZI44_10115 [QWB42739.1]
GH13+CBM20 (1): JZI44_07690 [QWB42316.1]
GH16+CBM40+GH33 (1): JZI44_08445 [QWB42446.1]
GH18 (1): JZI44_02660 [QWB43305.1]
GH23 (1): JZI44_06380 [QWB42097.1]
GH25 (2): JZI44_04540 [QWB43628.1]; JZI44_10645 [QWB42815.1]
GH32 (1): JZI44_02650 [QWB43303.1]
GH35 (2): JZI44_04945 [QWB43703.1]; JZI44_08440 [QWB42445.1]
GH38 (1): JZI44_08870 [QWB43903.1]
GH73 (5): JZI44_09070 [QWB42552.1]; JZI44_06930 [QWB42184.1]; JZI44_06960 [QWB42189.1]; JZI44_02845 [QWB43338.1]; JZI44_03295 [QWB43419.1]
GH77 (1): JZI44_07645 (MalQ) [QWB42307.1]
GH84 (1): JZI44_08855 [QWB42522.1]
GH88 (1): JZI44_07890 [QWB42349.1]
GH92 (1): JZI44_08840 [QWB42519.1]
GH125 (1): JZI44_08865 [QWB42524.1]
GH170 (1): JZI44_07775 [QWB43890.1]
GHnc (2): JZI44_00655 [QWB42984.1]; JZI44_02705 [QWB43312.1]
GT2 (6): JZI44_08395 [QWB42437.1]; JZI44_05355 [QWB43778.1]; JZI44_05430 [QWB43792.1]; JZI44_05415 [QWB43789.1]; JZI44_01910 [QWB43172.1]; JZI44_05440 [QWB43794.1]
GT4 (4): JZI44_05410 [QWB43788.1]; JZI44_08360 [QWB42430.1]; JZI44_08355 [QWB42429.1]; JZI44_05460 [QWB43798.1]
GT5 (1): JZI44_05165 (GlgA) [QWB43742.1]
GT28 (1): JZI44_03795 [QWB43506.1]
GT35 (2): JZI44_05170 [QWB43743.1]; JZI44_07640 (GlgP) [QWB42306.1]
GT51 (3): JZI44_09355 (Pbp1A) [QWB42603.1]; JZI44_01430 (Pbp1B) [QWB43092.1]; JZI44_01720 (Pbp2A) [QWB43141.1]
GT119 (2): JZI44_04505 [QWB43845.1]; JZI44_05065 [QWB43725.1]
PL8 (1): JZI44_07855 (HylB) [QWB42342.1]
PL16 (2): JZI44_03265 [QWB43413.1]; JZI44_10675 [QWB42821.1]
PLnc (2): JZI44_09105 [QWB42559.1]; JZI44_04820 [QWB43679.1]
CE4 (1): JZI44_04165 [QWB43570.1]
CE9 (1): JZI44_03430 (NagA) [QWB43441.1]
CBM34+GH13 (1): JZI44_07695 [QWB42317.1]
CBM41+CBM41+CBM48+GH13 (1): JZI44_05320 [QWB43771.1]
CBM41+CBM48+GH13 (1): JZI44_05145 (PulA) [QWB43739.1]
CBM51+CBM32 (1): JZI44_01850 [QWB43161.1]
CBM70 (1): JZI44_07860 (fragment) [QWB42343.1]